PlantSEED subsystem: Carboxylate transport

Organism: Arabidopsis thaliana. PlantSEED functional roles with their genes and reactions.

Formate transport [cytosol to mitochondria, cytosol to plastid, cytosol to peroxisome, cytosol to vacuole]
  genes: none assigned
  Formate [inside] <=> Formate [outside]
Succinate transport [cytosol to mitochondria, cytosol to plastid, cytosol to peroxisome]
  genes: none assigned
  Succinate [inside] <=> Succinate [outside]
Mitochondrial pyruvate carrier (TC 2.A.105) [cytosol to mitochondria]
  genes: AT4G05590, AT5G20090
  Pyruvate [outside] + H+ [outside] <=> Pyruvate [inside] + H+ [inside]
Pyruvate transport [cytosol to mitochondria, cytosol to plastid, cytosol to peroxisome]
  genes: none assigned
  Pyruvate [inside] <=> Pyruvate [outside]
2-Oxoglutarate transport [cytosol to mitochondria, cytosol to plastid, cytosol to peroxisome]
  genes: none assigned
  2-Oxoglutarate [inside] <=> 2-Oxoglutarate [outside]
Fumarate transport [cytosol to mitochondria, cytosol to plastid, cytosol to peroxisome]
  genes: none assigned
  Fumarate [inside] <=> Fumarate [outside]
Glycerate transport [cytosol to mitochondria, cytosol to plastid, cytosol to peroxisome]
  genes: none assigned
  Glycerate [inside] <=> Glycerate [outside]
Glycolate transport [cytosol to mitochondria, cytosol to plastid, cytosol to peroxisome]
  genes: none assigned
  Glycolate [inside] <=> Glycolate [outside]
Malate transport [cytosol to mitochondria, cytosol to plastid, cytosol to peroxisome]
  genes: none assigned
  L-Malate [inside] <=> L-Malate [outside]
Dihydroxyacetone transport [cytosol to mitochondria, cytosol to plastid, cytosol to peroxisome]
  genes: none assigned
  Glycerone-phosphate [outside] <=> Glycerone-phosphate [inside]
Citrate/Isocitrate antiporter [cytosol to mitochondria, cytosol to plastid, cytosol to peroxisome]
  genes: none assigned
  Citrate [inside] + Isocitrate [outside] <=> Citrate [outside] + Isocitrate [inside]
Glyoxylate transport [cytosol to mitochondria, cytosol to plastid, cytosol to peroxisome]
  genes: none assigned
  Glyoxalate [inside] <=> Glyoxalate [outside]
Carbon monoxide transport [cytosol to mitochondria, cytosol to plastid, cytosol to peroxisome, cytosol to vacuole, cytosol to extracellular]
  genes: none assigned
  CO [inside] <=> CO [outside]
Bicarbonate transport [cytosol to mitochondria, cytosol to plastid, cytosol to peroxisome, cytosol to vacuole]
  genes: none assigned
  H2CO3 [outside] <=> H2CO3 [inside]
cis-Aconitate transport [cytosol to mitochondria, cytosol to plastid, cytosol to peroxisome]
  genes: none assigned
  cis-Aconitate [inside] <=> cis-Aconitate [outside]
Oxaloacetate transport [cytosol to mitochondria, cytosol to plastid, cytosol to peroxisome]
  genes: none assigned
  Oxaloacetate [inside] <=> Oxaloacetate [outside]
Phosphoenolpyruvate transport [cytosol to mitochondria, cytosol to plastid, cytosol to peroxisome]
  genes: none assigned
  Phosphoenolpyruvate [inside] <=> Phosphoenolpyruvate [outside]
Glyceraldehyde 3-phosphate transport [cytosol to mitochondria, cytosol to plastid, cytosol to peroxisome]
  genes: none assigned
  Glyceraldehyde3-phosphate [inside] <=> Glyceraldehyde3-phosphate [outside]
3-Phosphoglycerate transport [cytosol to mitochondria, cytosol to plastid, cytosol to peroxisome]
  genes: none assigned
  3-Phosphoglycerate [inside] <=> 3-Phosphoglycerate [outside]

Class: Central Carbon; Transport